Organism: Clavibacter sepedonicus. Proteins placed by automatic annotation (unreviewed entries).

Sub-pathway: phenylpyruvate from prephenate
Step 1 of 1: prephenate dehydratase (EC 4.2.1.51). Genes: pheA (CMS0427, B0RCE9)
  prephenate + H(+) = 3-phenylpyruvate + CO2 + H2O [RHEA:21648]

Pathway: L-phenylalanine biosynthesis (amino-acid biosynthesis) in Clavibacter sepedonicus.
